A KEGG organism pathway
Organism: Algicella marina (Prokaryotes > Bacteria > Alphaproteobacteria > Algicella)
Derived from the reference map by orthology, which does not show that the pathway is active here.

[Reactions]
  4-Methylcatechol => 2-Hydroxy-5-methyl-cis,cis-muconic semialdehyde. 4-Methylcatechol + Oxygen <=> 2-Hydroxy-5-methyl-cis,cis-muconic semialdehyde (R05295, EC 1.13.11.2). Catalysed by catechol 2,3-dioxygenase: GO499_18230.
  2,3-Dihydroxytoluene => 2-Hydroxy-6-keto-2,4-heptadienoate. 2,3-Dihydroxytoluene + Oxygen <=> 2-Hydroxy-6-keto-2,4-heptadienoate (R04089, EC 1.13.11.2). Catalysed by catechol 2,3-dioxygenase: GO499_18230.

Name of this pathway: Xylene degradation - Algicella marina
KEGG pathway amaq00622
Class: Metabolism > Xenobiotics biodegradation and metabolism
